A KEGG organism pathway
Organism: Thermoanaerobacter brockii (Prokaryotes > Bacteria > Clostridia > Thermoanaerobacter)
Derived from the reference map by orthology, which does not show that the pathway is active here.

## Reactions
  L-Selenocysteine => L-Alanine + Hydrogen selenide. L-Selenocysteine + Reduced acceptor <=> Hydrogen selenide + L-Alanine + Acceptor (R03599, EC 4.4.1.16). Catalysed by cysteine desulfurase / selenocysteine lyase: Thebr_0125, Thebr_1959.
  Selenohomocysteine => L-Selenomethionine. Selenohomocysteine + 5-Methyltetrahydropteroyltri-L-glutamate <=> L-Selenomethionine + Tetrahydropteroyltri-L-glutamate (R09365, EC 2.1.1.13). Catalysed by 5-methyltetrahydrofolate--homocysteine methyltransferase: Thebr_0717.
  L-Selenomethionine => Methaneselenol. L-Selenomethionine + H2O <=> Methaneselenol + Ammonia + 2-Oxobutanoate (R04770, EC 4.4.1.11). Catalysed by methionine-gamma-lyase: Thebr_0909, Thebr_0922.
  L-Selenomethionine => Selenomethionyl-tRNA(Met). ATP + L-Selenomethionine + tRNA(Met) <=> AMP + Diphosphate + Selenomethionyl-tRNA(Met) (R04773, EC 6.1.1.10). Catalysed by methionyl-tRNA synthetase: Thebr_2184.
  Selenite => Hydrogen selenide. Hydrogen selenide + 3 NADP+ + 3 H2O <=> Selenite + 3 NADPH + 5 H+ (R03596, EC 1.8.1.9). Catalysed by thioredoxin reductase (NADPH): Thebr_0458, Thebr_2202.
  Methylselenic acid => Methaneselenol. 2 NADPH + 2 H+ + Methylselenic acid <=> 2 NADP+ + 2 H2O + Methaneselenol (R09372, EC 1.8.1.9). Catalysed by thioredoxin reductase (NADPH): Thebr_0458, Thebr_2202.

This pathway is Selenocompound metabolism - Thermoanaerobacter brockii.
KEGG pathway tbo00450
Class: Metabolism > Metabolism of other amino acids
